EMBL GEMs Luteimonas abyssi XH031: Murein Biosynthesis
Organism: Luteimonas abyssi XH031
11 reactions and 7 genes.
The model file names no subsystems; reactions are grouped by the subsystem or pathway that their identifiers have in BiGG, VMH, KEGG or MetaCyc, so a group may be only a fragment of its pathway.

- H2O + Two linked disacharide pentapeptide and tripeptide murein units (uncrosslinked, middle of chain) -> D-Alanine + Two linked disacharide tetrapeptide and tripeptide murein units (uncrosslinked, middle of chain) in the periplasm. Murein D,D-carboxypeptidase (murein5p3p) (periplasm) (EC 3.4.16.4), encoded by WP_058835726.1.
- 2 Undecaprenyl-diphospho-N-acetylmuramoyl-(N-acetylglucosamine)-L-ala-D-glu-meso-2,6-diaminopimeloyl-D-ala-D-ala [cytosol] -> 2 H+ [cytosol] + 2 Undecaprenyl diphosphate [cytosol] + Two linked disacharide pentapeptide murein units (uncrosslinked, middle of chain) [periplasm]. Murein polymerizing transglycosylase, encoded by WP_058833981.1 or WP_058834038.1 or WP_082672420.1 or (WP_058833981.1 and WP_082672594.1) or (WP_082672420.1 and WP_082672594.1).
- Two linked disacharide pentapeptide murein units (uncrosslinked, middle of chain) -> D-Alanine + Two disacharide linked murein units, pentapeptide crosslinked tetrapeptide (A2pm->D-ala) (middle of chain) in the periplasm. Murein crosslinking transpeptidase 1A:(A2pm->D-ala) (periplasm), encoded by WP_058833981.1 or WP_058835531.1 or WP_058836620.1 or WP_082672420.1.
- H2O + Two disacharide linked murein units, pentapeptide crosslinked tetrapeptide (A2pm->D-ala) (middle of chain) -> D-Alanine + Two disacharide linked murein units, tetrapeptide corsslinked tetrapeptide (A2pm->D-ala) (middle of chain) in the periplasm. Murein D,D-carboxypeptidase (murein5px4p) (periplasm) (EC 3.4.16.4), encoded by WP_058835726.1.
- Two linked disacharide pentapeptide murein units (uncrosslinked, middle of chain) -> D-Alanyl-D-alanine + Two disacharide linked murein units, pentapeptide corsslinked tripeptide (A2pm->A2pm) (middle of chain) in the periplasm. Murein crosslinking transpeptidase 1B:(A2pm->A2pm) (periplasm), encoded by WP_058833981.1 or WP_082672420.1.
- H2O + Two disacharide linked murein units, pentapeptide corsslinked tripeptide (A2pm->A2pm) (middle of chain) -> D-Alanyl-D-alanine + Two disacharide linked murein units, tripeptide crosslinked tripeptide (A2pm->A2pm) (middle of chain) in the periplasm. Murein L,D-carboxypeptidase (murein5px3p) (periplasm) (EC 3.4.17.13), no gene assigned.
- H2O + Two linked disacharide pentapeptide murein units (uncrosslinked, middle of chain) -> D-Alanine + Two linked disacharide pentapeptide and tetrapeptide murein units (uncrosslinked, middle of chain) in the periplasm. Murein D,D-carboxypeptidase (murein5p5p) (periplasm) (EC 3.4.16.4), encoded by WP_058835726.1.
- H2O + Two linked disacharide pentapeptide and tetrapeptide murein units (uncrosslinked, middle of chain) -> D-Alanine + Two linked disacharide tetrapeptide murein units (uncrosslinked, middle of chain) in the periplasm. Murein D,D-carboxypeptidase (murein5p4p) (periplasm) (EC 3.4.16.4), encoded by WP_058835726.1.
- Undecaprenyl-diphospho-N-acetylmuramoyl-(N-acetylglucosamine)-L-ala-D-glu-meso-2,6-diaminopimeloyl-D-ala-D-ala [cytosol] + Two linked disacharide pentapeptide murein units (uncrosslinked, middle of chain) [periplasm] -> H+ [cytosol] + Undecaprenyl diphosphate [cytosol] + Three linked disacharide pentapeptide murein units (uncrosslinked, middle of chain) [periplasm]. Murein polymerizing transglycosylase 2 (three linked units), encoded by WP_058833981.1 or WP_058834038.1 or WP_082672420.1 or (WP_058833981.1 and WP_082672594.1) or (WP_082672420.1 and WP_082672594.1).
- Three linked disacharide pentapeptide murein units (uncrosslinked, middle of chain) -> 2 D-Alanine + Three disacharide linked murein units (pentapeptide crosslinked tetrapeptide (A2pm->D-ala) tetrapeptide corsslinked tetrapeptide (A2pm->D-ala)) (middle of chain) in the periplasm. Murein crosslinking transpeptidase 1A:(A2pm->D-ala) (periplasm), encoded by WP_058833981.1 or WP_058835531.1 or WP_058836620.1 or WP_082672420.1.
- H2O + Three disacharide linked murein units (pentapeptide crosslinked tetrapeptide (A2pm->D-ala) tetrapeptide corsslinked tetrapeptide (A2pm->D-ala)) (middle of chain) -> D-Alanine + Three disacharide linked murein units (tetrapeptide crosslinked tetrapeptide (A2pm->D-ala) & tetrapeptide corsslinked tetrapeptide (A2pm->D-ala)) (middle of chain) in the periplasm. Murein D,D-carboxypeptidase (murein5px4px4p) (periplasm) (EC 3.4.16.4), encoded by WP_058835726.1.

Genes: WP_058833981.1, WP_058835531.1, WP_058836620.1, WP_082672420.1, WP_058835726.1, WP_058834038.1, WP_082672594.1